A KEGG organism pathway
Organism: Parazoarcus communis (Prokaryotes > Bacteria > Betaproteobacteria > Parazoarcus)
The steps and any description are KEGG's general ones. This genome's genes are matched to them by orthology.

Reactions
D-Glucose 1-phosphate => dTDP-glucose. dTTP + D-Glucose 1-phosphate <=> Diphosphate + dTDP-glucose (R02328, EC 2.7.7.24). Catalysed by glucose-1-phosphate thymidylyltransferase: rfbA (CEW83_08515).
dTDP-glucose => dTDP-4-oxo-6-deoxy-D-glucose. dTDP-glucose <=> dTDP-4-oxo-6-deoxy-D-glucose + H2O (R06513, EC 4.2.1.46). Catalysed by dTDP-glucose 4,6-dehydratase: rfbB (CEW83_08525).

Compounds on the reference map, across all species
D-Glucose 1-phosphate; dTDP-glucose; dTDP-4-amino-4,6-dideoxy-D-glucose; Acarbose; dTDP-4-oxo-6-deoxy-D-glucose; Validamycin A; 2-epi-5-epi-Valiolone; 2-epi-5-epi-Valiolone 7-phosphate; 5-epi-Valiolone 7-phosphate; 5-epi-Valiolone; 2-Keto-5-epi-valiolone; Valienone; Valienone 7-phosphate; Salbostatin; Cetoniacytone A; Validoxylamine A; alpha-D-Sedoheptulopyranose 7-phosphate; Acarbose 7IV-phosphate; 5-epi-Valiolol 7-phosphate; 1-epi-Valienol 7-phosphate; 1,7-Diphospho-1-epi-valienol; NDP-1-epi-valienol 7-phosphate; dTDP-acarviose-7-phosphate; 1-epi-Valienol 1-phosphate; NDP-1-epi-valienol; Salbostatin 6'-phosphate; Validamine 7-phosphate; Validone 7-phosphate; Validoxylamine A 7'-phosphate; 2-Amino-5-epi-valiolone; 2-Aminovalienone; Cetoniacytone B; Validamycin B; Valienol 1-phosphate; GDP-valienol; Valienol 7-phosphate

The pathway described above: Acarbose and validamycin biosynthesis - Parazoarcus communis
KEGG pathway acom00525
Class: Metabolism > Biosynthesis of other secondary metabolites

Related pathways
Pentose phosphate pathway; Amino sugar and nucleotide sugar metabolism
